Biotin metabolism in Haemonchus contortus
Subsystem of Haecon_GEMv03_fromWorm (haecon-GEM), a genome-scale metabolic model of Haemonchus contortus. It holds 8 reactions and 1 gene.

1. biotin:CoA ligase (AMP-forming) (MAR07668), EC 6.3.4.9, 6.3.4.10, 6.3.4.11, 6.3.4.15
   ATP + biotin + H+ → biotinyl-5-AMP + PPi  (cytosol)
   Genes: V3C99_011222

2. Biotinyl-5'-AMP:apo-[carboxylase] ligase (AMP-forming) (MAR07670), EC 6.3.4.9, 6.3.4.10, 6.3.4.11, 6.3.4.15
   apoC-lys + biotinyl-5-AMP → AMP + apoC-lys_btn + H+  (cytosol)
   Genes: V3C99_011222

3. MAR07671, EC 3.4.-.-
   apoC-lys_btn + H2O → [apocarboxylase] + biocytin  (cytosol)

4. MAR07669
   [apocarboxylase] + lysine → apoC-lys + H+ + H2O  (cytosol)

5. Biotin-[Acetyl Coenzyme A-Carboxylase] Ligase, Mitochondrial (MAR00086), EC 6.3.4.15
   ATP + H+ + biotin → PPi + biotinyl-5-AMP  (mitochondria)
   Genes: V3C99_011222
   Evidence: PMID 12459313, 7842009

6. Holocarboxylase Synthestase (Biotin Protein Ligase), Mitochondrial (MAR00092), EC 3.5.1.12
   apoC-lys + biotinyl-5-AMP → AMP + H+ + apoC-lys_btn  (mitochondria)
   Genes: V3C99_011222

7. Proteolysis of ApoC-Lys-Biotin, Mitochondrial (MAR00074)
   H2O + apoC-lys_btn → [apocarboxylase] + biocytin  (mitochondria)

8. Apocarboxylase Formation, Mitochondrial (MAR00073)
   lysine + [apocarboxylase] → H+ + H2O + apoC-lys  (mitochondria)